16bestgem Undaria pinnatifida: hydroxylated fatty acid biosynthesis (plants)
Organism: Undaria pinnatifida
22 reactions and 34 genes.

- malonyl-CoA + oleoyl-CoA + H+ => (11Z)-3-oxoicosa-11-enoyl-CoA + CO2 + CoA in the cytosol. 3-oxo-(11Z)-icos-11-enoyl-CoA synthase, encoded by (UNPIN0036CG0060) or (UNPIN0427CG0090) or (UNPIN0162CG0120) or (UNPIN0469CG0130) or (UNPIN0294CG0160) or (UNPIN0726CG0070) or (UNPIN0239CG0110 and UNPIN0239CG0100).
- (11Z)-3-oxoicosa-11-enoyl-CoA + NADPH + H+ => 3R-hydroxy-(11Z)-eicos-11-enoyl-CoA + NADP+ in the cytosol. RXN-14484, encoded by (UNPIN0223CG0030) or (UNPIN0238CG0120 and UNPIN0238CG0130) or (UNPIN0223CG0020) or (UNPIN0253CG0310).
- 3R-hydroxy-(11Z)-eicos-11-enoyl-CoA => (2E,11Z)-icosa-2,11-dienoyl-CoA + H2O in the cytosol. RXN-14485, encoded by (UNPIN0567CG0010) or (UNPIN2912CG0030).
- (2E,11Z)-icosa-2,11-dienoyl-CoA + NADPH + H+ => (11Z)-icosenoyl-CoA + NADP+ in the cytosol. RXN-14486, encoded by UNPIN0131CG0130.
- (11Z)-icosenoyl-CoA + a glycerolipid <=> a [glycerolipid]-(11Z)-eicosenoate + CoA in the cytosol. RXN-16158, encoded by (UNPIN0171CG0100) or (UNPIN0756CG0020 and UNPIN0032CG0030) or (UNPIN0081CG0220) or (UNPIN0110CG0020 and UNPIN0110CG0030) or (UNPIN0001CG1030 and UNPIN2598CG0020 and UNPIN0450CG0150 and UNPIN0001CG1020) or (UNPIN3546CG0020 and UNPIN3546CG0010 and UNPIN0110CG0010 and UNPIN3041CG0010).
- a [glycerolipid]-(11Z)-eicosenoate + 2 a ferrocytochrome b5 + dioxygen + 2 H+ => 2 a ferricytochrome b5 + H2O + a [glycerolipid]-lesquerolate in the cytosol. oleoyl-CoA 12-hydroxylase, encoded by (UNPIN0085CG0320) or (UNPIN0327CG0180) or (UNPIN0012CG0990).
- a [glycerolipid]-lesquerolate + dioxygen + 2 a ferrocytochrome b5 + 2 H+ => a [glycerolipid]-auricolate + 2 H2O + 2 a ferricytochrome b5 in the cytosol. RXN-14491, encoded by (UNPIN0085CG0320) or (UNPIN0298CG0080).
- auricoloyl-CoA + a glycerolipid <=> a [glycerolipid]-auricolate + CoA in the cytosol. RXN-16157, encoded by (UNPIN0110CG0020 and UNPIN0110CG0030) or (UNPIN0756CG0020 and UNPIN0032CG0030) or (UNPIN0081CG0220) or (UNPIN0171CG0100) or (UNPIN0001CG1030 and UNPIN2598CG0020 and UNPIN0450CG0150 and UNPIN0001CG1020) or (UNPIN3546CG0020 and UNPIN3546CG0010 and UNPIN0110CG0010 and UNPIN3041CG0010).
- malonyl-CoA + ricinoleoyl-CoA + H+ => 3-oxo-lesqueroloyl-CoA + CoA + CO2 in the cytosol. 3-oxo-lesqueroloyl-CoA synthase, encoded by (UNPIN0162CG0120) or (UNPIN0726CG0070) or (UNPIN0294CG0160) or (UNPIN0036CG0060) or (UNPIN0469CG0130) or (UNPIN0427CG0090) or (UNPIN0239CG0110 and UNPIN0239CG0100).
- 3-oxo-lesqueroloyl-CoA + NADPH + H+ => 3R-hydroxy-lesqueroloyl-CoA + NADP+ in the cytosol. 3-oxo-lesqueroloyl-CoA reductase, encoded by (UNPIN0223CG0030) or (UNPIN0238CG0120 and UNPIN0238CG0130) or (UNPIN0223CG0020) or (UNPIN0253CG0310).
- 3R-hydroxy-lesqueroloyl-CoA => trans-lesqueroloyl-CoA + H2O in the cytosol. 3-hydroxy-lesqueroloyl-CoA dehydratase, encoded by (UNPIN0567CG0010) or (UNPIN2912CG0030).
- trans-lesqueroloyl-CoA + NADPH + H+ => lesqueroloyl-CoA + NADP+ in the cytosol. trans-lesqueroloyl-CoA reductase, encoded by UNPIN0131CG0130.
- lesqueroloyl-CoA + a glycerolipid => a [glycerolipid]-lesquerolate + CoA in the cytosol. RXN-16152, encoded by (UNPIN0081CG0220) or (UNPIN0756CG0020 and UNPIN0032CG0030) or (UNPIN0171CG0100) or (UNPIN0110CG0020 and UNPIN0110CG0030) or (UNPIN0001CG1030 and UNPIN2598CG0020 and UNPIN0450CG0150 and UNPIN0001CG1020) or (UNPIN3546CG0020 and UNPIN3546CG0010 and UNPIN0110CG0010 and UNPIN3041CG0010).
- densipoloyl-CoA + a glycerolipid <=> a [glycerolipid]-densipolate + CoA in the cytosol. RXN-16150, encoded by (UNPIN0110CG0020 and UNPIN0110CG0030) or (UNPIN0756CG0020 and UNPIN0032CG0030) or (UNPIN0081CG0220) or (UNPIN0171CG0100) or (UNPIN0001CG1030 and UNPIN2598CG0020 and UNPIN0450CG0150 and UNPIN0001CG1020) or (UNPIN3546CG0020 and UNPIN3546CG0010 and UNPIN0110CG0010 and UNPIN3041CG0010).
- ricinoleoyl-CoA + a glycerolipid <=> a [glycerolipid]-ricinoleate + CoA in the cytosol. RXN-16151, encoded by (UNPIN0110CG0020 and UNPIN0110CG0030) or (UNPIN0756CG0020 and UNPIN0032CG0030) or (UNPIN0081CG0220) or (UNPIN0171CG0100) or (UNPIN0001CG1030 and UNPIN2598CG0020 and UNPIN0450CG0150 and UNPIN0001CG1020) or (UNPIN3546CG0020 and UNPIN3546CG0010 and UNPIN0110CG0010 and UNPIN3041CG0010).
- a [glycerolipid]-ricinoleate + dioxygen + 2 a ferrocytochrome b5 + 2 H+ => a [glycerolipid]-densipolate + 2 H2O + 2 a ferricytochrome b5 in the cytosol. RXN-16149, encoded by (UNPIN0298CG0080) or (UNPIN0085CG0320).
- malonyl-CoA + densipoloyl-CoA + H+ => 3-oxoauricoloyl-CoA + CoA + CO2 in the cytosol. RXN-16153, encoded by (UNPIN0726CG0070) or (UNPIN0036CG0060) or (UNPIN0162CG0120) or (UNPIN0469CG0130) or (UNPIN0239CG0110 and UNPIN0239CG0100) or (UNPIN0427CG0090) or (UNPIN0294CG0160).
- 3-oxoauricoloyl-CoA + NADPH + H+ => (3R)-hydroxy-auricoloyl-CoA + NADP+ in the cytosol. RXN-16154, encoded by (UNPIN0223CG0030) or (UNPIN0238CG0120 and UNPIN0238CG0130) or (UNPIN0223CG0020) or (UNPIN0253CG0310).
- (3R)-hydroxy-auricoloyl-CoA => (2E,11Z,17Z)-14R-hydroxy-icosa-11,17-trienoyl-CoA + H2O in the cytosol. RXN-16155, encoded by (UNPIN2912CG0030) or (UNPIN0567CG0010).
- (2E,11Z,17Z)-14R-hydroxy-icosa-11,17-trienoyl-CoA + NADPH + H+ => auricoloyl-CoA + NADP+ in the cytosol. RXN-16156, encoded by UNPIN0131CG0130.
- oleoyl-CoA + a glycerolipid <=> a [glycerolipid]-oleate + CoA in the cytosol. RXN-9670, encoded by (UNPIN0081CG0220) or (UNPIN0756CG0020 and UNPIN0032CG0030) or (UNPIN0171CG0100) or (UNPIN0110CG0020 and UNPIN0110CG0030) or (UNPIN0001CG1030 and UNPIN2598CG0020 and UNPIN0450CG0150 and UNPIN0001CG1020) or (UNPIN3546CG0020 and UNPIN3546CG0010 and UNPIN0110CG0010 and UNPIN3041CG0010).
- a [glycerolipid]-oleate + dioxygen + 2 a ferrocytochrome b5 + 2 H+ => a [glycerolipid]-ricinoleate + H2O + 2 a ferricytochrome b5 in the cytosol. RXN-16148, encoded by (UNPIN0327CG0180) or (UNPIN0085CG0320) or (UNPIN0012CG0990).

Genes: UNPIN0036CG0060, UNPIN0427CG0090, UNPIN0162CG0120, UNPIN0469CG0130, UNPIN0294CG0160, UNPIN0726CG0070, UNPIN0239CG0110, UNPIN0239CG0100, UNPIN0223CG0030, UNPIN0238CG0120, UNPIN0238CG0130, UNPIN0223CG0020, UNPIN0253CG0310, UNPIN0567CG0010, UNPIN2912CG0030, UNPIN0131CG0130, UNPIN0085CG0320, UNPIN0327CG0180, UNPIN0012CG0990, UNPIN0298CG0080, UNPIN0110CG0020, UNPIN0110CG0030, UNPIN0756CG0020, UNPIN0032CG0030, UNPIN0081CG0220, UNPIN0171CG0100, UNPIN0001CG1030, UNPIN2598CG0020, UNPIN0450CG0150, UNPIN0001CG1020, UNPIN3546CG0020, UNPIN3546CG0010, UNPIN0110CG0010, UNPIN3041CG0010